Organism: Actinomyces bowdenii. Proteins placed by automatic annotation (unreviewed entries).

Other members. Genes: lspA (EII10_06155, A0A3P1V592)

Pathway: lipoprotein biosynthesis (signal peptide cleavage) (protein modification) in Actinomyces bowdenii.
